Protein glycosylation in Streptococcus viridans

Class: Protein modification. Proteins placed by automatic annotation (unreviewed entries).

Member. Genes: tagE (NCTC3166_01799, A0A3S4Q0V8)
  L-seryl-[protein] + UDP-N-acetyl-alpha-D-glucosamine = 3-O-[N-acetyl-alpha-D-glucosaminyl]-L-seryl-[protein] + UDP + H(+) [RHEA:59872]
Other members. Genes: gtfB (NCTC3166_01798, A0A447Z6U3)
